A KEGG organism pathway
Organism: Rhodococcus qingshengii (Prokaryotes > Bacteria > Actinomycetota > Rhodococcus)
Derived from the reference map by orthology, which does not show that the pathway is active here.

[Reaction sequence 1]
1) Phosphatidate => CDP-diacylglycerol. CTP + Phosphatidate <=> Diphosphate + CDP-diacylglycerol (R01799, EC 2.7.7.41). Catalysed by phosphatidate cytidylyltransferase: C1M55_12920.
2) CDP-diacylglycerol => Phosphatidylserine. CDP-diacylglycerol + L-Serine <=> CMP + Phosphatidylserine (R01800, EC 2.7.8.8). Catalysed by CDP-diacylglycerol---serine O-phosphatidyltransferase: C1M55_07675.
3) Phosphatidylserine => Phosphatidylethanolamine. Phosphatidylserine <=> Phosphatidylethanolamine + CO2 (R02055, EC 4.1.1.65). Catalysed by phosphatidylserine decarboxylase: C1M55_07680.

[Further reactions]
  1,2-Diacyl-sn-glycerol => Phosphatidate. ATP + 1,2-Diacyl-sn-glycerol <=> ADP + Phosphatidate (R02240, EC 2.7.1.107). Catalysed by diacylglycerol kinase (ATP): C1M55_25320.
  Phosphatidylcholine => Choline phosphate + 1,2-Diacyl-sn-glycerol. Phosphatidylcholine + H2O <=> 1,2-Diacyl-sn-glycerol + Choline phosphate (R01312, EC 3.1.4.3). Catalysed by phospholipase C: C1M55_29055.
  sn-Glycero-3-phosphocholine => sn-Glycerol 3-phosphate + Choline. sn-Glycero-3-phosphocholine + H2O <=> Choline + sn-Glycerol 3-phosphate (R01030, EC 3.1.4.46). Catalysed by glycerophosphoryl diester phosphodiesterase: C1M55_00885, C1M55_20825.
  sn-Glycerol 3-phosphate <=> Glycerone phosphate. sn-Glycerol 3-phosphate + NAD+ <=> Glycerone phosphate + NADH + H+ (R00842, EC 1.1.1.94). Catalysed by glycerol-3-phosphate dehydrogenase (NAD(P)+): C1M55_12600, C1M55_26810.
  1-Acyl-sn-glycerol 3-phosphate => Phosphatidate. Phosphatidate + CoA <=> 1-Acyl-sn-glycerol 3-phosphate + Acyl-CoA (R02241, EC 2.3.1.51). Catalysed by 1-acyl-sn-glycerol-3-phosphate acyltransferase: C1M55_07100, C1M55_17625.
  sn-Glycerol 3-phosphate <=> Glycerone phosphate. sn-Glycerol 3-phosphate + NADP+ <=> Glycerone phosphate + NADPH + H+ (R00844, EC 1.1.1.94). Catalysed by glycerol-3-phosphate dehydrogenase (NAD(P)+): C1M55_12600, C1M55_26810.
  sn-Glycerol 3-phosphate <=> Glycerone phosphate. sn-Glycerol 3-phosphate + FAD <=> Glycerone phosphate + FADH2 (R00848, EC 1.1.5.3). Catalysed by glycerol-3-phosphate dehydrogenase: C1M55_13885, C1M55_10615, C1M55_23170.
  sn-Glycerol 3-phosphate => 1-Acyl-sn-glycerol 3-phosphate. sn-Glycerol 3-phosphate + Acyl-CoA <=> 1-Acyl-sn-glycerol 3-phosphate + CoA (R00851, EC 2.3.1.15). Catalysed by glycerol-3-phosphate O-acyltransferase: C1M55_08245.
  Phosphatidylethanolamine => Ethanolamine phosphate + 1,2-Diacyl-sn-glycerol. Phosphatidylethanolamine + H2O <=> 1,2-Diacyl-sn-glycerol + Ethanolamine phosphate (R02052, EC 3.1.4.3). Catalysed by phospholipase C: C1M55_29055.
  Ethanolamine <=> Acetaldehyde. Ethanolamine <=> Acetaldehyde + Ammonia (R00749, EC 4.3.1.7). Catalysed by ethanolamine ammonia-lyase large subunit: C1M55_09170; ethanolamine ammonia-lyase small subunit: C1M55_09175.
  sn-Glycero-3-phosphoethanolamine => Ethanolamine + sn-Glycerol 3-phosphate. sn-Glycero-3-phosphoethanolamine + H2O <=> Ethanolamine + sn-Glycerol 3-phosphate (R01470, EC 3.1.4.46). Catalysed by glycerophosphoryl diester phosphodiesterase: C1M55_00885, C1M55_20825.
  CDP-diacylglycerol => Phosphatidylglycerophosphate. CDP-diacylglycerol + sn-Glycerol 3-phosphate <=> CMP + Phosphatidylglycerophosphate (R01801, EC 2.7.8.5). Catalysed by CDP-diacylglycerol---glycerol-3-phosphate 3-phosphatidyltransferase: pgsA (C1M55_13835).
  Phosphatidylglycerol => 1,2-Diacyl-sn-glycerol + 1,2-Diacyl-sn-glycerol. Phosphatidylglycerol + H2O <=> 1,2-Diacyl-sn-glycerol + sn-Glycerol 3-phosphate (R02027, EC 3.1.4.3). Catalysed by phospholipase C: C1M55_29055.
  CDP-diacylglycerol + Phosphatidylglycerol => Cardiolipin. Phosphatidylglycerol + CDP-diacylglycerol <=> Cardiolipin + CMP (R02030, EC 2.7.8.41). Catalysed by cardiolipin synthase (CMP-forming): C1M55_16110.

The pathway described above: Glycerophospholipid metabolism - Rhodococcus qingshengii
KEGG pathway rqi00564
Class: Metabolism > Lipid metabolism

[Modules complete in this genome]
  Phosphatidylethanolamine (PE) biosynthesis, PA => PS => PE (M00093)
